Siroheme biosynthesis in Archaeoglobus sulfaticallidus PM70-1

Class: Porphyrin-containing compound metabolism. Proteins placed by automatic annotation (unreviewed entries).

Sub-pathway: sirohydrochlorin from precorrin-2
Step 1 of 1: precorrin-2 dehydrogenase (EC 1.3.1.76). Genes: Asulf_00610 (N0BKD5)
  precorrin-2 + NAD(+) = sirohydrochlorin + NADH + 2 H(+) [RHEA:15613]
